Vesicle trafficking > post-Golgi trafficking > clathrin coated vesicle (CCV) machinery > AP-2 cargo adaptor complex > large subunit beta (AP1/2B)
Brachypodium distachyon, MapMan bin assignment (PLAZA 5.0)

Identifier: 22.3.1.3.2
Parent bin: Vesicle trafficking > post-Golgi trafficking > clathrin coated vesicle (CCV) machinery > AP-2 cargo adaptor complex

Genes assigned to this bin (1):
- LOC100836681 (beta-adaptin-like protein C)
